A KEGG organism pathway
Organism: Streptococcus didelphis (Prokaryotes > Bacteria > Bacilli > Streptococcus)
The steps and any description are KEGG's general ones. This genome's genes are matched to them by orthology.
Only part of this genome's gene assignments is listed here.

[Reaction sequence 1 (genes listed for only part of it)]
Step 1: L-Glutamate => L-Glutamyl 5-phosphate. ATP + L-Glutamate <=> ADP + L-Glutamyl 5-phosphate (R00239, EC 2.7.2.11). Catalysed by glutamate 5-kinase: proB (N1495_08080).
Step 2: L-Glutamyl 5-phosphate => L-Glutamate 5-semialdehyde. Reaction R03313.
Step 3: L-Glutamate 5-semialdehyde <=> (S)-1-Pyrroline-5-carboxylate. L-Glutamate 5-semialdehyde <=> (S)-1-Pyrroline-5-carboxylate + H2O (R03314). Non-enzymatic.
Step 4: (S)-1-Pyrroline-5-carboxylate <=> L-Proline. L-Proline + NADP+ <=> (S)-1-Pyrroline-5-carboxylate + NADPH + H+ (R01251, EC 1.5.1.2). Catalysed by pyrroline-5-carboxylate reductase: proC (N1495_09045).

[Further reactions]
(S)-1-Pyrroline-5-carboxylate <=> L-Proline. L-Proline + NAD+ <=> (S)-1-Pyrroline-5-carboxylate + NADH + H+ (R01248, EC 1.5.1.2). Catalysed by pyrroline-5-carboxylate reductase: proC.
4-Guanidinobutanamide => 4-Guanidinobutanoate. 4-Guanidinobutanamide + H2O <=> 4-Guanidinobutanoate + Ammonia (R03180, EC 3.5.1.4). Catalysed by amidase: N1495_01490, N1495_04785.
L-1-Pyrroline-3-hydroxy-5-carboxylate => Hydroxyproline. Hydroxyproline + NAD+ <=> L-1-Pyrroline-3-hydroxy-5-carboxylate + NADH + H+ (R03291, EC 1.5.1.2). Catalysed by pyrroline-5-carboxylate reductase: proC.
L-1-Pyrroline-3-hydroxy-5-carboxylate => Hydroxyproline. Hydroxyproline + NADP+ <=> L-1-Pyrroline-3-hydroxy-5-carboxylate + NADPH + H+ (R03293, EC 1.5.1.2). Catalysed by pyrroline-5-carboxylate reductase: proC.

The pathway described above: Arginine and proline metabolism - Streptococcus didelphis
KEGG pathway sdid00330
Class: Metabolism > Amino acid metabolism
